Organism: Ananas comosus
Source: MapMan bin assignment (PLAZA 5.0)

Genes assigned to this bin (1):
- Aco022855

MapMan bin: Amino acid metabolism > degradation > threonine > threonine aldolase
Identifier: 4.2.5.1
Parent bin: Amino acid metabolism > degradation > threonine
